EIF5A hypusination in Bursaphelenchus xylophilus

Class: Protein modification. Proteins placed by automatic annotation (unreviewed entries).

Member: deoxyhypusine monooxygenase (EC 1.14.99.29). Genes: BXYJ_LOCUS2702 (A0A7I8XN15)
  [eIF5A protein]-deoxyhypusine + AH2 + O2 = [eIF5A protein]-hypusine + A + H2O [RHEA:14101]
